L-aspartate biosynthesis

Organism: Brassica rapa FPsc
Source: Brapa_fpscCyc enzyme list, placed on PMN pathways by enzyme name (computationally predicted pathway/genome database)

Reaction steps:
1. oxaloacetate + L-glutamate <=> L-aspartate + 2-oxoglutarate (EC 2.6.1.1; ASPAMINOTRANS-RXN)
   enzyme: aspartate transaminase, encoded by Brara.I01418, Brara.I01193, Brara.K00383, Brara.I01426, Brara.K00600, Brara.C00466, Brara.B01512, Brara.E01261, Brara.B00831, Brara.A00585, Brara.J01630, Brara.I04594, Brara.D01861, Brara.D01315

Genes (14): Brara.I01418, Brara.I01193, Brara.K00383, Brara.I01426, Brara.K00600, Brara.C00466, Brara.B01512, Brara.E01261, Brara.B00831, Brara.A00585, Brara.J01630, Brara.I04594, Brara.D01861, Brara.D01315

Identifier: ASPARTATESYN-PWY
Synonyms: L-aspartate biosynthesis and degradation
Pathway class: L-aspartate Biosynthesis
Part of: superpathway of L-threonine biosynthesis; superpathway of L-isoleucine biosynthesis I
Linked pathways: L-aspartate -> L-homoserine biosynthesis -> NAD de novo biosynthesis I (from aspartate) -> Amino Acid Biosynthesis -> phosphopantothenate biosynthesis I; oxaloacetate -> TCA cycle I (prokaryotic)
Evidence in the reference record: experimental

Summary (from the reference record of this pathway):
In addition to be a building block for protein synthesis, aspartate, along with glutamate, glutamine, and asparagine are used to transport nitrogen through out the plant, and they represent 70% total free amino acids in Arabidopsis. Nitrogen is first assimilated from the soil into glutamine and glutamate via glutamine synthetase and glutamate synthase, and later into aspartate and asparagine via aspartate aminotransferase and asparagine synthetase. There are six genes in Arabidopsis that encode aspartate aminotransferase, two for the cytosolic isoform (ASP2 and ASP4), two (ASP5 and AtAAT) for the chloroplast, one (ASP1) for mitochondrial, and one (ASP3) for peroxisomal. ASP2 encodes the major cytosolic isoform. It is responsible for synthesizing the bulk of aspartate in the light, which supplies the precursor for asparagine synthesis in the dark[PMID 12068109]. The chloroplast, mitochondrial and peroxisomal isoforms, along with malate dehydrogenase, are predicted to be involved in shuttling reducing powers (NADH) between subcellular compartments via the malate-aspartate shuttle[PMID 16623902].
